Redox homeostasis > ascorbate-based redox regulation > ascorbate metabolism > L-galactose biosynthesis pathway > L-galactono-1,4-lactone dehydrogenase (GLDH)
Oryza sativa Kitaake, MapMan bin assignment (PLAZA 5.0)

Identifier: 10.5.6.1.8
Parent bin: Redox homeostasis > ascorbate-based redox regulation > ascorbate metabolism > L-galactose biosynthesis pathway

Genes assigned to this bin (2):
- OsKitaake12g031500
- OsKitaake11g027800
